Pentose phosphate pathway - Pipistrellus kuhlii (Kuhl's pipistrelle)
KEGG pathway pkl00030
Organism: Pipistrellus kuhlii (Kuhl's pipistrelle) (Eukaryotes > Animals > Mammals > Chiroptera)
The steps and any description are KEGG's general ones. This genome's genes are matched to them by orthology.
Class: Metabolism > Carbohydrate metabolism

[Pentose phosphate pathway (Pentose phosphate cycle) (module M00004, complete in this genome)]
1) beta-D-Glucose 6-phosphate => D-Glucono-1,5-lactone 6-phosphate. beta-D-Glucose 6-phosphate + NADP+ <=> D-Glucono-1,5-lactone 6-phosphate + NADPH + H+ (R02736, EC 1.1.1.363, 1.1.1.49). Catalysed by glucose-6-phosphate 1-dehydrogenase: G6PD (118706401); hexose-6-phosphate dehydrogenase: H6PD (118731964). Alternatively: beta-D-Glucose 6-phosphate + NAD+ <=> D-Glucono-1,5-lactone 6-phosphate + NADH + H+ (R10907, EC 1.1.1.363). Catalysed by glucose-6-phosphate 1-dehydrogenase: G6PD.
2) D-Glucono-1,5-lactone 6-phosphate => 6-Phospho-D-gluconate. D-Glucono-1,5-lactone 6-phosphate + H2O <=> 6-Phospho-D-gluconate (R02035, EC 3.1.1.31). Catalysed by 6-phosphogluconolactonase: PGLS (118725895); hexose-6-phosphate dehydrogenase: H6PD.
3) 6-Phospho-D-gluconate => D-Ribulose 5-phosphate. 6-Phospho-D-gluconate + NADP+ <=> D-Ribulose 5-phosphate + CO2 + NADPH + H+ (R01528, EC 1.1.1.44). Catalysed by 6-phosphogluconate dehydrogenase: PGD (118732050). Alternatively: 6-Phospho-D-gluconate + NAD+ <=> D-Ribulose 5-phosphate + CO2 + NADH + H+ (R10221, EC 1.1.1.343). Catalysed by 6-phosphogluconate dehydrogenase: PGD.
4) D-Ribulose 5-phosphate <=> D-Xylulose 5-phosphate (R01529, EC 5.1.3.1). Catalysed by ribulose-phosphate 3-epimerase: RPE (118709026).
5) From the product of step 3: D-Ribulose 5-phosphate <=> D-Ribose 5-phosphate. D-Ribose 5-phosphate <=> D-Ribulose 5-phosphate (R01056, EC 5.3.1.6). Catalysed by ribose 5-phosphate isomerase A: RPIA (118723430).
6) D-Ribose 5-phosphate + D-Xylulose 5-phosphate <=> Sedoheptulose 7-phosphate + D-Glyceraldehyde 3-phosphate. Sedoheptulose 7-phosphate + D-Glyceraldehyde 3-phosphate <=> D-Ribose 5-phosphate + D-Xylulose 5-phosphate (R01641, EC 2.2.1.1). Catalysed by transketolase: TKTL1 (118706452), TKTL2 (118711693), TKT (118715128).
7) Sedoheptulose 7-phosphate + D-Glyceraldehyde 3-phosphate <=> D-Erythrose 4-phosphate + D-Fructose 6-phosphate (R08575, EC 2.2.1.2). Catalysed by transaldolase: TALDO1 (118717954), 118729498.
8) D-Erythrose 4-phosphate + D-Xylulose 5-phosphate <=> D-Fructose 6-phosphate + D-Glyceraldehyde 3-phosphate. D-Fructose 6-phosphate + D-Glyceraldehyde 3-phosphate <=> D-Erythrose 4-phosphate + D-Xylulose 5-phosphate (R01067, EC 2.2.1.1). Catalysed by transketolase: TKTL1, TKTL2, TKT.
9) D-Fructose 6-phosphate <=> alpha-D-Glucose 6-phosphate. alpha-D-Glucose 6-phosphate <=> D-Fructose 6-phosphate (R13199, EC 5.3.1.9). Catalysed by glucose-6-phosphate isomerase: GPI (118720816).
10) alpha-D-Glucose 6-phosphate <=> beta-D-Glucose 6-phosphate (R02739, EC 5.3.1.9). Catalysed by glucose-6-phosphate isomerase: GPI.

[Further reactions]
* D-Fructose 6-phosphate => D-Fructose 1,6-bisphosphate. ATP + D-Fructose 6-phosphate <=> ADP + D-Fructose 1,6-bisphosphate (R00756, EC 2.7.1.11). Catalysed by 6-phosphofructokinase 1: PFKP (118702396), PFKL (118723219), PFKM (118730893).
* D-Fructose 1,6-bisphosphate <=> D-Glyceraldehyde 3-phosphate. D-Fructose 1,6-bisphosphate <=> Glycerone phosphate + D-Glyceraldehyde 3-phosphate (R01068, EC 4.1.2.13). Catalysed by fructose-bisphosphate aldolase, class I: ALDOC (118702608), ALDOA (118704884), ALDOB (118716244).
* D-Ribose 5-phosphate <=> 5-Phospho-alpha-D-ribose 1-diphosphate. ATP + D-Ribose 5-phosphate <=> AMP + 5-Phospho-alpha-D-ribose 1-diphosphate (R01049, EC 2.7.6.1). Catalysed by ribose-phosphate pyrophosphokinase: 118712557, 118715336, PRPS2 (118719871), 118728674, PRPS1 (118731879).
* D-Fructose 1,6-bisphosphate => D-Fructose 6-phosphate. D-Fructose 1,6-bisphosphate + H2O <=> D-Fructose 6-phosphate + Orthophosphate (R00762, EC 3.1.3.11). Catalysed by fructose-1,6-bisphosphatase I: FBP1 (118732233), FBP2 (118732241).
* alpha-D-Glucose 6-phosphate <=> beta-D-Fructose 6-phosphate (R02740, EC 5.3.1.9). Catalysed by glucose-6-phosphate isomerase: GPI.
* D-Gluconic acid => 6-Phospho-D-gluconate. ATP + D-Gluconic acid <=> ADP + 6-Phospho-D-gluconate (R01737, EC 2.7.1.12). Catalysed by gluconokinase: IDNK (118716450).
* D-Glycerate => 2-Phospho-D-glycerate. D-Glycerate + ATP <=> 2-Phospho-D-glycerate + ADP (R08572, EC 2.7.1.165). Catalysed by glycerate 2-kinase: GLYCTK (118715160).
* D-Glucono-1,5-lactone => D-Gluconic acid. D-Glucono-1,5-lactone + H2O <=> D-Gluconic acid (R01519, EC 3.1.1.17). Catalysed by gluconolactonase: RGN (118731781).
* D-Ribose <=> D-Ribose 5-phosphate. ATP + D-Ribose <=> ADP + D-Ribose 5-phosphate (R01051, EC 2.7.1.15). Catalysed by ribokinase: RBKS (118717166).
* alpha-D-Ribose 1-phosphate <=> D-Ribose 5-phosphate (R01057, EC 5.4.2.2, 5.4.2.7). Catalysed by phosphoglucomutase: PGM1 (118723201); phosphoglucomutase / phosphopentomutase: PGM2 (118707869).
* Sedoheptulose => Sedoheptulose 7-phosphate. ATP + Sedoheptulose <=> ADP + Sedoheptulose 7-phosphate (R01844, EC 2.7.1.14). Catalysed by sedoheptulokinase: SHPK (118721083).
* 2-Deoxy-D-ribose 1-phosphate <=> 2-Deoxy-D-ribose 5-phosphate (R02749, EC 5.4.2.7). Catalysed by phosphoglucomutase / phosphopentomutase: PGM2.
* 2-Deoxy-D-ribose 5-phosphate <=> D-Glyceraldehyde 3-phosphate. 2-Deoxy-D-ribose 5-phosphate <=> D-Glyceraldehyde 3-phosphate + Acetaldehyde (R01066, EC 4.1.2.4). Catalysed by deoxyribose-phosphate aldolase: DERA (118728664).
* Deoxyribose <=> 2-Deoxy-D-ribose 5-phosphate. 2-Deoxy-D-ribose 5-phosphate + ADP <=> Deoxyribose + ATP (R02750, EC 2.7.1.15). Catalysed by ribokinase: RBKS.

[Modules complete in this genome]
* Pentose phosphate pathway (Pentose phosphate cycle) (M00004)
* PRPP biosynthesis, ribose-5P => PRPP (M00005)
* Pentose phosphate pathway, oxidative phase, glucose-6P => ribulose-5P (M00006)
* Pentose phosphate pathway, non-oxidative phase, fructose-6P => ribose-5P (M00007)
